A KEGG organism pathway
Organism: Paenibacillus macerans (Prokaryotes > Bacteria > Bacilli > Paenibacillus)
Genes are placed on KEGG's reference pathway by orthology. The organism may not use every step.
Only part of this genome's gene assignments is listed here.

Reactions
  Acrylamide => Acrylic acid. Acrylic acid + Ammonia <=> Acrylamide + H2O (R05551, EC 3.5.1.4). Catalysed by amidase: LMZ02_05590.
  2-Phenylacetamide => Phenylacetic acid. 2-Phenylacetamide + H2O <=> Phenylacetic acid + Ammonia (R02540, EC 3.5.1.4). Catalysed by amidase: LMZ02_05590.

The pathway described above: Styrene degradation - Paenibacillus macerans
KEGG pathway pmae00643
Class: Metabolism > Xenobiotics biodegradation and metabolism
